Organism: Botrytis hyacinthi. Proteins placed by automatic annotation (unreviewed entries).

Other members. Genes: BHYA_0182g00250 (A0A4Z1GF96)

Pathway: iron-sulfur cluster biosynthesis (cofactor biosynthesis) in Botrytis hyacinthi.
